NAD(+) biosynthesis in Kutzneria viridogrisea DSM 43870

Class: Cofactor biosynthesis. Proteins placed by automatic annotation (unreviewed entries).

Sub-pathway: iminoaspartate from L-aspartate (oxidase route)
Step 1 of 1: L-aspartate oxidase (EC 1.4.3.16). Genes: KALB_7071 (W5WGV1)
  L-aspartate + O2 = iminosuccinate + H2O2 [RHEA:25876]

Sub-pathway: nicotinate D-ribonucleotide from nicotinate
Step 1 of 1: nicotinate phosphoribosyltransferase (EC 6.3.4.21). Genes: KALB_1243 (W5W271)
  5-phospho-alpha-D-ribose 1-diphosphate + nicotinate + ATP + H2O = nicotinate beta-D-ribonucleotide + ADP + phosphate + diphosphate [RHEA:36163]

Sub-pathway: quinolinate from L-kynurenine
Step 2 of 3: kynureninase (EC 3.7.1.3). Genes: kynU (KALB_3352, W5WEY5)
  3-hydroxy-L-kynurenine + H2O = 3-hydroxyanthranilate + L-alanine + H(+) [RHEA:25143]
  L-kynurenine + H2O = anthranilate + L-alanine + H(+) [RHEA:16813]

Sub-pathway: nicotinate D-ribonucleotide from quinolinate
Step 1 of 1: nicotinate-nucleotide diphosphorylase (carboxylating) (EC 2.4.2.19). Genes: KALB_7070 (W5WHT2)
  nicotinate beta-D-ribonucleotide + CO2 + diphosphate = quinolinate + 5-phospho-alpha-D-ribose 1-diphosphate + 2 H(+) [RHEA:12733]

Sub-pathway: deamido-NAD(+) from nicotinate D-ribonucleotide
Step 1 of 1: nicotinate-nucleotide adenylyltransferase (EC 2.7.7.18). Genes: nadD (KALB_1624, W5W3C3)
  nicotinate beta-D-ribonucleotide + ATP + H(+) = deamido-NAD(+) + diphosphate [RHEA:22860]

Sub-pathway: NAD(+) from deamido-NAD(+) (L-Gln route)
Step 1 of 1: NAD(+) synthase (glutamine-hydrolyzing) (EC 6.3.5.1). Genes: nadE (KALB_1074, W5W0S8)
  deamido-NAD(+) + L-glutamine + ATP + H2O = L-glutamate + AMP + diphosphate + NAD(+) + H(+) [RHEA:24384]

Sub-pathway: NAD(+) from deamido-NAD(+) (ammonia route)
Step 1 of 1: NAD(+) synthase (EC 6.3.1.5). Genes: nadE (KALB_2490, W5W3R4)
  deamido-NAD(+) + NH4(+) + ATP = AMP + diphosphate + NAD(+) + H(+) [RHEA:21188]

Not placed at a step:
Other members. Genes: KALB_7072 (W5WQH4)
